# Cell wall organisation > callose > regulatory beta-1,3 glucanase (pdBG)

Organism: Sorghum bicolor
Source: MapMan bin assignment (PLAZA 5.0)

Genes assigned to this bin (3):
- LOC8055689 (glucan endo-1,3-beta-glucosidase 4)
- LOC8077492 (glucan endo-1,3-beta-glucosidase 1)
- LOC8085286 (glucan endo-1,3-beta-glucosidase 3)

Identifier: 21.7.2
Parent bin: Cell wall organisation > callose
